One subsystem of EMBL GEMs Pontibacter indicus LP100, a genome-scale metabolic model of Pontibacter indicus LP100: 6 reactions and 3 genes.
The model file names no subsystems; reactions are grouped by the subsystem or pathway that their identifiers have in BiGG, VMH, KEGG or MetaCyc, so a group may be only a fragment of its pathway.

- FADH2 + O2 + 4-Hydroxyphenylacetate => FAD + H2O + 3-4-Dihydroxyphenylacetate in the cytosol. 4 hydroxyphenylacetate 3 monooxygenase FADH2 (EC 1.14.14.9), no gene assigned.
- O2 + 3-4-Dihydroxyphenylacetate => H+ + 2-Hydroxy-5-carboxymethylmuconate-Semialdehyde in the cytosol. 3 4 dihydroxyphenylacetate 2 3 dioxygenase (EC 1.13.11.15), encoded by WP_076671428.1.
- H2O + NAD+ + 2-Hydroxy-5-carboxymethylmuconate-Semialdehyde => 2 H+ + NADH + 5-Carboxymethyl-2-hydroxymuconate in the cytosol. 4 carboxy 2 hydroxymuconate 6 semialdehyde dehydrogenase (EC 1.2.1.60), encoded by WP_076668722.1.
- H+ + 5-Carboxy-2-oxohept-3-enedioate => CO2 + 2-Hydroxyhepta-2-4-dienedioate in the cytosol. 5 carboxy 2 oxohept 3 enedioate decarboxylation, encoded by WP_076670444.1.
- H2O + 2-Hydroxyhepta-2-4-dienedioate => 4-Hydroxy-2-ketopimelate in the cytosol. 2hh24dd hydratase, no gene assigned.
- 4-Hydroxy-2-ketopimelate => Pyruvate + Succinic semialdehyde in the cytosol. 4h2kpi Lyase (EC 4.1.2.52), no gene assigned.

Genes: WP_076668722.1, WP_076671428.1, WP_076670444.1

Subsystem: 4 hydroxyphenylacetate catabolism